Organism: Polymorphum gilvum SL003B-26A1. Proteins placed by automatic annotation (unreviewed entries).

Sub-pathway: menaquinol from 1,4-dihydroxy-2-naphthoate
Step 2 of 2: demethylmenaquinone methyltransferase (EC 2.1.1.163); 2-methoxy-6-polyprenyl-1,4-benzoquinol methylase (EC 2.1.1.201). Genes: ubiE (SL003B_4330, F2IVM9)
  a 2-demethylmenaquinol + S-adenosyl-L-methionine = a menaquinol + S-adenosyl-L-homocysteine + H(+) [RHEA:42640]
  a 2-methoxy-6-(all-trans-polyprenyl)benzene-1,4-diol + S-adenosyl-L-methionine = a 5-methoxy-2-methyl-3-(all-trans-polyprenyl)benzene-1,4-diol + S-adenosyl-L-homocysteine + H(+) [RHEA:28286]

Not placed at a step:
Member: 1,4-dihydroxy-2-naphthoyl-CoA synthase (EC 4.1.3.36). Genes: menB (SL003B_3804, F2J4H2)
  2-succinylbenzoyl-CoA + H(+) = 1,4-dihydroxy-2-naphthoyl-CoA + H2O [RHEA:26562]

Pathway: menaquinone biosynthesis (quinol/quinone metabolism) in Polymorphum gilvum SL003B-26A1.
